L-kynurenine degradation in Loktanella fryxellensis

Class: Amino-acid degradation. Proteins placed by automatic annotation (unreviewed entries).

Sub-pathway: L-alanine and anthranilate from L-kynurenine
Step 1 of 1: kynureninase (EC 3.7.1.3). Genes: kynU (SAMN04488003_105111, A0A1H8BPC5)
  L-kynurenine + H2O = anthranilate + L-alanine + H(+) [RHEA:16813]
  3-hydroxy-L-kynurenine + H2O = 3-hydroxyanthranilate + L-alanine + H(+) [RHEA:25143]
